# Cell cycle organisation > cytokinesis > cell-plate formation > SNARE cell-plate vesicle fusion complex > Qb-SNARE component NPSN11

Organism: Vaccinium macrocarpon
Source: MapMan bin assignment (PLAZA 5.0)

Genes assigned to this bin (1):
- vmacro14116

Identifier: 13.4.2.3.2
Parent bin: Cell cycle organisation > cytokinesis > cell-plate formation > SNARE cell-plate vesicle fusion complex
